Coenzyme metabolism > iron-sulfur cluster assembly machinery > mitochondrial ISC system > transfer phase > chaperone (HSCB)
Lupinus albus, MapMan bin assignment (PLAZA 5.0)

Identifier: 7.11.2.2.6
Parent bin: Coenzyme metabolism > iron-sulfur cluster assembly machinery > mitochondrial ISC system > transfer phase

Genes assigned to this bin (2):
- Lalb_Chr06g0173221
- Lalb_Chr25g0282121
